Pathway: Thiamine metabolism - Staphylothermus marinus
KEGG pathway smr00730
Organism: Staphylothermus marinus (Prokaryotes > Archaea > Thermoproteota > Staphylothermus)
Projected from a reference pathway through KEGG orthologs, so not all of it need apply to this organism.
Class: Metabolism > Metabolism of cofactors and vitamins

## Thiamine biosynthesis, archaea, AIR (+ NAD+) => TMP/TPP (module M00896, partly present)
(1) Glycine + NAD+ => ADP-5-ethyl-4-methylthiazole-2-carboxylate. NAD+ + Glycine + Hydrogen sulfide <=> Nicotinamide + ADP-5-ethyl-4-methylthiazole-2-carboxylate + 3 H2O (R12026, EC 2.4.2.59). Catalysed by sulfide-dependent adenosine diphosphate thiazole synthase: Smar_0052, Smar_0180.
(2) ADP-5-ethyl-4-methylthiazole-2-carboxylate => 2-(2-Carboxy-4-methylthiazol-5-yl)ethyl phosphate. Reaction R10711. No gene is listed for this step.
(3) New starting compound: Aminoimidazole ribotide => 4-Amino-2-methyl-5-(phosphooxymethyl)pyrimidine. Reaction R03472. No gene is listed for this step.
(4) 4-Amino-2-methyl-5-(phosphooxymethyl)pyrimidine => 4-Amino-5-hydroxymethyl-2-methylpyrimidine diphosphate. ATP + 4-Amino-2-methyl-5-(phosphooxymethyl)pyrimidine <=> ADP + 4-Amino-5-hydroxymethyl-2-methylpyrimidine diphosphate (R04509, EC 2.7.4.7). Catalysed by hydroxymethylpyrimidine kinase / phosphomethylpyrimidine kinase / thiamine-phosphate diphosphorylase: Smar_0049.
(5) 4-Amino-5-hydroxymethyl-2-methylpyrimidine diphosphate + 2-(2-Carboxy-4-methylthiazol-5-yl)ethyl phosphate => Thiamin monophosphate. 4-Amino-5-hydroxymethyl-2-methylpyrimidine diphosphate + 2-(2-Carboxy-4-methylthiazol-5-yl)ethyl phosphate <=> Thiamin monophosphate + Diphosphate + CO2 (R10712, EC 2.5.1.3). Catalysed by hydroxymethylpyrimidine kinase / phosphomethylpyrimidine kinase / thiamine-phosphate diphosphorylase: Smar_0049.
(6) Thiamin monophosphate => Thiamin diphosphate. ATP + Thiamin monophosphate <=> ADP + Thiamin diphosphate (R00617, EC 2.7.4.16). Catalysed by thiamine-monophosphate kinase: Smar_1576.

## Thiamine salvage pathway, HMP/HET => TMP (module M00899, partly present)
(1) 5-(2-Hydroxyethyl)-4-methylthiazole => 4-Methyl-5-(2-phosphooxyethyl)thiazole. Reaction R04448. No gene is listed for this step.
(2) New starting compound: 4-Amino-5-hydroxymethyl-2-methylpyrimidine => 4-Amino-2-methyl-5-(phosphooxymethyl)pyrimidine. ATP + 4-Amino-5-hydroxymethyl-2-methylpyrimidine <=> ADP + 4-Amino-2-methyl-5-(phosphooxymethyl)pyrimidine (R03471, EC 2.7.1.49). Catalysed by hydroxymethylpyrimidine kinase / phosphomethylpyrimidine kinase / thiamine-phosphate diphosphorylase: Smar_0049.
(3) 4-Amino-2-methyl-5-(phosphooxymethyl)pyrimidine => 4-Amino-5-hydroxymethyl-2-methylpyrimidine diphosphate. Reaction R04509 (Smar_0049), as in step 4 of module M00896.
(4) 4-Amino-5-hydroxymethyl-2-methylpyrimidine diphosphate + 4-Methyl-5-(2-phosphooxyethyl)thiazole => Thiamin monophosphate. 4-Amino-5-hydroxymethyl-2-methylpyrimidine diphosphate + 4-Methyl-5-(2-phosphooxyethyl)thiazole <=> Diphosphate + Thiamin monophosphate (R03223, EC 2.5.1.3). Catalysed by hydroxymethylpyrimidine kinase / phosphomethylpyrimidine kinase / thiamine-phosphate diphosphorylase: Smar_0049.

## Further reactions
Adenylyl-[sulfur-carrier protein] => Thiocarboxy-[sulfur-carrier protein]. [Enzyme]-S-sulfanylcysteine + Adenylyl-[sulfur-carrier protein] + Reduced acceptor <=> AMP + Thiocarboxy-[sulfur-carrier protein] + [Enzyme]-cysteine + Acceptor (R07461, EC 2.8.1.4). Catalysed by tRNA uracil 4-sulfurtransferase: Smar_0447.
Thiamin diphosphate => Thiamin monophosphate. Thiamin diphosphate + H2O <=> Thiamin monophosphate + Orthophosphate (R00615, EC 3.6.1.15). Catalysed by nucleoside-triphosphatase: Smar_1253.
Thiamin diphosphate => Thiamin triphosphate. Thiamin diphosphate + ADP <=> Thiamin triphosphate + AMP (R11319, EC 2.7.4.3). Catalysed by adenylate kinase: Smar_0398.
Thiamine => 4-Amino-5-hydroxymethyl-2-methylpyrimidine + 5-(2-Hydroxyethyl)-4-methylthiazole. Thiamine + H2O <=> 4-Amino-5-hydroxymethyl-2-methylpyrimidine + 5-(2-Hydroxyethyl)-4-methylthiazole + H+ (R02133, EC 3.5.99.2). Catalysed by thiaminase (transcriptional activator TenA): Smar_0054.
4-Amino-5-aminomethyl-2-methylpyrimidine => 4-Amino-5-hydroxymethyl-2-methylpyrimidine. 4-Amino-5-aminomethyl-2-methylpyrimidine + H2O <=> 4-Amino-5-hydroxymethyl-2-methylpyrimidine + Ammonia (R09993, EC 3.5.99.2). Catalysed by thiaminase (transcriptional activator TenA): Smar_0054.

## Compounds on the reference map, across all species
NAD+; Pyridoxal phosphate; Pyruvate; Glycine; Thiamin diphosphate; L-Tyrosine; L-Cysteine; D-Glyceraldehyde 3-phosphate; Thiamine; Thiamin monophosphate; 4-Amino-5-hydroxymethyl-2-methylpyrimidine; Thiamine acetic acid; Thiamin triphosphate; Aminoimidazole ribotide; 5-(2-Hydroxyethyl)-4-methylthiazole; 4-Methyl-5-(2-phosphooxyethyl)thiazole; 4-Amino-2-methyl-5-(phosphooxymethyl)pyrimidine; 4-Amino-5-hydroxymethyl-2-methylpyrimidine diphosphate; Thiamine aldehyde; 1-Deoxy-D-xylulose 5-phosphate; Iminoglycine; Sulfur-carrier protein; [Enzyme]-cysteine; [Enzyme]-S-sulfanylcysteine; Adenylyl-[sulfur-carrier protein]; Thiocarboxy-[sulfur-carrier protein]; N-Formyl-4-amino-5-aminomethyl-2-methylpyrimidine; 2-[(2R,5Z)-2-Carboxy-4-methylthiazol-5(2H)-ylidene]ethyl phosphate; 2-(2-Carboxy-4-methylthiazol-5-yl)ethyl phosphate; 4-Amino-5-aminomethyl-2-methylpyrimidine; ADP-5-ethyl-4-methylthiazole-2-carboxylate

## Related pathways
Glycolysis / Gluconeogenesis; Purine metabolism; Glycine, serine and threonine metabolism; Cysteine and methionine metabolism; Phenylalanine, tyrosine and tryptophan biosynthesis; Vitamin B6 metabolism
